Heparin biosynthesis in Lutzomyia longipalpis

Class: Glycan metabolism. Proteins placed by automatic annotation (unreviewed entries).

Other members. Genes: LLOJ009623 (A0A1B0CX87), LLOJ006273 (A0A1B0GJF8)
